Receptor: K4BC17
Organism: Solanum lycopersicum

Ligands in cell-cell communication lists:
1. LOC101255893: listed by PlantPhoneDB; from orthologs